Organism: Cystobacter fuscus DSM 52655, genome GCF_002305875.1 (Myxococcota); 5 of 8 orthologous groups of one pathway present.

- PdxB, 4-phosphoerythronate dehydrogenase (COG1052; EC 1.1.1.290): CYFUS_RS26645 (WP_095987788.1, 145 aa), CYFUS_RS36120 (WP_095989347.1, 329 aa)
  4-phospho-D-erythronate + NAD(+) = (R)-3-hydroxy-2-oxo-4-phosphooxybutanoate + NADH + H(+)
- dxs, Deoxyxylulose-5-phosphate synthase (COG1154; EC 2.2.1.7): CYFUS_RS30540 (WP_095988430.1, 585 aa)
  D-glyceraldehyde 3-phosphate + pyruvate + H(+) = 1-deoxy-D-xylulose 5-phosphate + CO2
- pdxA, 4-hydroxy-L-threonine phosphate dehydrogenase PdxA (COG1995; EC 1.1.1.262): CYFUS_RS03925 (WP_095984010.1, 338 aa)
  4-(phosphooxy)-L-threonine + NAD(+) = 3-amino-2-oxopropyl phosphate + CO2 + NADH
- pdxJ, Pyridoxine 5'-phosphate synthase PdxJ (COG0854; EC 2.6.99.2): CYFUS_RS28670 (WP_071902048.1, 241 aa)
  3-amino-2-oxopropyl phosphate + 1-deoxy-D-xylulose 5-phosphate = pyridoxine 5'-phosphate + phosphate + 2 H2O + H(+)
- pdxH, Pyridoxine/pyridoxamine 5'-phosphate oxidase (COG0259; EC 1.4.3.5): CYFUS_RS09560 (WP_095991901.1, 194 aa)
  (1) pyridoxamine 5'-phosphate + O2 + H2O = pyridoxal 5'-phosphate + H2O2 + NH4(+). (2) pyridoxine 5'-phosphate + O2 = pyridoxal 5'-phosphate + H2O2
Not found in this genome: pdxK (COG2240), SNZ1 (COG0214), SNZ2 (COG0311)

Pathway or system: Pyridoxal phosphate biosynthesis.
